Organism: Megasphaera paucivorans. Proteins placed by automatic annotation (unreviewed entries).

Member: methylenetetrahydrofolate reductase (NADH) (EC 1.5.1.54); methylenetetrahydrofolate reductase [NAD(P)H] (EC 1.5.1.20). Genes: SAMN05660299_01779 (A0A1G9XA00)
  (6S)-5-methyl-5,6,7,8-tetrahydrofolate + NAD(+) = (6R)-5,10-methylene-5,6,7,8-tetrahydrofolate + NADH + H(+) [RHEA:19821]
Member: formate--tetrahydrofolate ligase (EC 6.3.4.3). Genes: fhs (SAMN05660299_00058, A0A1G9PZN9)
  (6S)-5,6,7,8-tetrahydrofolate + formate + ATP = (6R)-10-formyltetrahydrofolate + ADP + phosphate [RHEA:20221]
Member: methenyltetrahydrofolate cyclohydrolase (EC 3.5.4.9); methylenetetrahydrofolate dehydrogenase (NADP(+)) (EC 1.5.1.5). Genes: folD (SAMN05660299_01241, A0A1G9USI0)
  (6R)-5,10-methenyltetrahydrofolate + H2O = (6R)-10-formyltetrahydrofolate + H(+) [RHEA:23700]
  (6R)-5,10-methylene-5,6,7,8-tetrahydrofolate + NADP(+) = (6R)-5,10-methenyltetrahydrofolate + NADPH [RHEA:22812]

Pathway: tetrahydrofolate interconversion (one-carbon metabolism) in Megasphaera paucivorans.
